# Thiamine metabolism - Chlamydia abortus AB7
KEGG pathway cabo00730
Organism: Chlamydia abortus AB7 (Prokaryotes > Bacteria > Chlamydiota > Chlamydia)
The steps and any description are KEGG's general ones. This genome's genes are matched to them by orthology.
Class: Metabolism > Metabolism of cofactors and vitamins

## Thiamine salvage pathway, HMP/HET => TMP (module M00899, partly present)
(1) 5-(2-Hydroxyethyl)-4-methylthiazole => 4-Methyl-5-(2-phosphooxyethyl)thiazole. ATP + 5-(2-Hydroxyethyl)-4-methylthiazole <=> ADP + 4-Methyl-5-(2-phosphooxyethyl)thiazole (R04448, EC 2.7.1.50). Catalysed by hydroxyethylthiazole kinase: thiM (AB7_2241).
(2) New starting compound: 4-Amino-5-hydroxymethyl-2-methylpyrimidine => 4-Amino-2-methyl-5-(phosphooxymethyl)pyrimidine. Reaction R03471. No gene is listed for this step.
(3) 4-Amino-2-methyl-5-(phosphooxymethyl)pyrimidine => 4-Amino-5-hydroxymethyl-2-methylpyrimidine diphosphate. Reaction R04509. No gene is listed for this step.
(4) 4-Amino-5-hydroxymethyl-2-methylpyrimidine diphosphate + 4-Methyl-5-(2-phosphooxyethyl)thiazole => Thiamin monophosphate. 4-Amino-5-hydroxymethyl-2-methylpyrimidine diphosphate + 4-Methyl-5-(2-phosphooxyethyl)thiazole <=> Diphosphate + Thiamin monophosphate (R03223, EC 2.5.1.3). Catalysed by thiamine-phosphate pyrophosphorylase: thiE (AB7_2231).

## Further reactions
  4-Amino-5-hydroxymethyl-2-methylpyrimidine diphosphate + 2-(2-Carboxy-4-methylthiazol-5-yl)ethyl phosphate => Thiamin monophosphate. 4-Amino-5-hydroxymethyl-2-methylpyrimidine diphosphate + 2-(2-Carboxy-4-methylthiazol-5-yl)ethyl phosphate <=> Thiamin monophosphate + Diphosphate + CO2 (R10712, EC 2.5.1.3). Catalysed by thiamine-phosphate pyrophosphorylase: thiE.
  Thiamin diphosphate => Thiamin triphosphate. Thiamin diphosphate + ADP <=> Thiamin triphosphate + AMP (R11319, EC 2.7.4.3). Catalysed by adenylate kinase: adk (AB7_5821), AB7_7981.
  D-Glyceraldehyde 3-phosphate + Pyruvate => 1-Deoxy-D-xylulose 5-phosphate. Pyruvate + D-Glyceraldehyde 3-phosphate <=> 1-Deoxy-D-xylulose 5-phosphate + CO2 (R05636, EC 2.2.1.7). Catalysed by 1-deoxy-D-xylulose-5-phosphate synthase: dxs (AB7_3371).
  [Enzyme]-cysteine + L-Cysteine => [Enzyme]-S-sulfanylcysteine. [Enzyme]-cysteine + L-Cysteine <=> [Enzyme]-S-sulfanylcysteine + L-Alanine (R07460, EC 2.8.1.7). Catalysed by cysteine desulfurase: AB7_4351, AB7_9641.
